Peptidoglycan recycling in Butyrivibrio proteoclasticus

Class: Cell wall biogenesis. Proteins placed by automatic annotation (unreviewed entries).

Member: anhydro-N-acetylmuramic acid kinase (EC 2.7.1.170). Genes: anmK (SAMN04487928_11621, A0A1I5V8P3)
  1,6-anhydro-N-acetyl-beta-muramate + ATP + H2O = N-acetyl-D-muramate 6-phosphate + ADP + H(+) [RHEA:24952]
